# Protein export - Thioalkalivibrio versutus
KEGG pathway tvr03060
Organism: Thioalkalivibrio versutus (Prokaryotes > Bacteria > other Gammaproteobacteria > Thioalkalivibrio)
The steps and any description are KEGG's general ones. This genome's genes are matched to them by orthology.
Class: Genetic Information Processing > Folding, sorting and degradation

The protein export is the active transport of proteins from the cytoplasm to the exterior of the cell, or to the periplasmic compartment in Gram-negative bacteria. The sec dependent pathway is the general protein export system that transports newly synthesized proteins into or across the cell membrane. The translocation channel is formed from a conserved trimeric membrane protein complex, called the Sec61/SecY complex. The twin-arginine translocation (Tat) pathway is another protein transport system that transports folded proteins in bacteria, archaea, and chloroplasts. Many Tat systems comprise three functionally different membrane proteins, TatA, TatB, and TatC, but TatA and TatE seem to have overlapping functions, with TatA having by far the more important role.

## Genes
secY (TVD_02460): preprotein translocase subunit SecY [K03076]
TVD_02295: preprotein translocase subunit SecE [K03073]
TVD_03575: preprotein translocase subunit SecG [K03075]
secD (TVD_05635): preprotein translocase subunit SecD [K03072]
TVD_05640: preprotein translocase subunit SecF [K03074]
TVD_05630: preprotein translocase subunit YidC [K03210]
TVD_13515: membrane protein insertase [K03217]
secA (TVD_02230): preprotein translocase subunit SecA [K03070; EC 7.4.2.8]
TVD_11260: preprotein translocase subunit SecB [K03071]
TVD_11785: signal recognition particle [K03106; EC 3.6.5.4]
TVD_12800: cell division protein FtsY [K03110]
TVD_13710: preprotein translocase [K03116]
TVD_13715: twin-arginine translocation proteinsubunit TatB [K03117]
TVD_13720: preprotein translocase subunit TatC [K03118]
TVD_10935: signal peptidase [K03100; EC 3.4.21.89]
TVD_00565: peptidase A8 [K03101; EC 3.4.23.36]
